IMP biosynthesis via de novo pathway in Channa argus

Class: Purine metabolism. Proteins placed by automatic annotation (unreviewed entries).

Sub-pathway: 5-amino-1-(5-phospho-D-ribosyl)imidazole-4-carboxamide from 5-amino-1-(5-phospho-D-ribosyl)imidazole-4-carboxylate
Step 2 of 2: adenylosuccinate lyase (EC 4.3.2.2). Genes: EXN66_Car016130 (A0A6G1QDN8)
  (2S)-2-[5-amino-1-(5-phospho-beta-D-ribosyl)imidazole-4-carboxamido]succinate = 5-amino-1-(5-phospho-beta-D-ribosyl)imidazole-4-carboxamide + fumarate [RHEA:23920]
  N(6)-(1,2-dicarboxyethyl)-AMP = fumarate + AMP [RHEA:16853]

Sub-pathway: IMP from 5-formamido-1-(5-phospho-D-ribosyl)imidazole-4-carboxamide
Step 1 of 1: IMP cyclohydrolase (EC 3.5.4.10); phosphoribosylaminoimidazolecarboxamide formyltransferase (EC 2.1.2.3). Genes: EXN66_Car002269 (A0A6G1P8M6)
  IMP + H2O = 5-formamido-1-(5-phospho-D-ribosyl)imidazole-4-carboxamide [RHEA:18445]
  (6R)-10-formyltetrahydrofolate + 5-amino-1-(5-phospho-beta-D-ribosyl)imidazole-4-carboxamide = 5-formamido-1-(5-phospho-D-ribosyl)imidazole-4-carboxamide + (6S)-5,6,7,8-tetrahydrofolate [RHEA:22192]
  10-formyldihydrofolate + 5-amino-1-(5-phospho-beta-D-ribosyl)imidazole-4-carboxamide = 5-formamido-1-(5-phospho-D-ribosyl)imidazole-4-carboxamide + 7,8-dihydrofolate [RHEA:59144]

Sub-pathway: N(1)-(5-phospho-D-ribosyl)glycinamide from 5-phospho-alpha-D-ribose 1-diphosphate
Step 1 of 2: amidophosphoribosyltransferase (EC 2.4.2.14). Genes: EXN66_Car006860 (A0A6G1PLM6)
  5-phospho-beta-D-ribosylamine + L-glutamate + diphosphate = 5-phospho-alpha-D-ribose 1-diphosphate + L-glutamine + H2O [RHEA:14905]

Not placed at a step:
Other members. Genes: EXN66_Car006799 (A0A6G1PLG6)
